Tricarboxylic acid cycle in Lacicoccus alkaliphilus DSM 16010

Class: Carbohydrate metabolism. Proteins placed by automatic annotation (unreviewed entries).

Sub-pathway: (S)-malate from fumarate
Step 1 of 1: fumarate hydratase (EC 4.2.1.2). Genes: fumC (SAMN02745189_00045, A0A1M7A6U1)
  (S)-malate = fumarate + H2O [RHEA:12460]

Sub-pathway: oxaloacetate from (S)-malate (quinone route)
Step 1 of 1: malate dehydrogenase (quinone) (EC 1.1.5.4). Genes: mqo (SAMN02745189_01115, A0A1M7E6B2), mqo (SAMN02745189_01711, A0A1M7GQF1)
  (S)-malate + a quinone = a quinol + oxaloacetate [RHEA:46012]

Sub-pathway: isocitrate from oxaloacetate
Step 1 of 2: citrate synthase (unknown stereospecificity) (EC 2.3.3.16); citrate (Si)-synthase (EC 2.3.3.1). Genes: SAMN02745189_00211 (A0A1M7AP46)
  oxaloacetate + acetyl-CoA + H2O = citrate + CoA + H(+) [RHEA:16845]
Step 2 of 2: aconitate hydratase (EC 4.2.1.3). Genes: SAMN02745189_00298 (A0A1M7AZC0), SAMN02745189_01222 (A0A1M7EHA4)
  citrate = D-threo-isocitrate [RHEA:10336]

Sub-pathway: succinate from succinyl-CoA (ligase route)
Step 1 of 1: succinate--CoA ligase (ADP-forming) (EC 6.2.1.5); succinate--CoA ligase (GDP-forming) (EC 6.2.1.4). Genes: sucD (SAMN02745189_00703, A0A1M7C764), sucC (SAMN02745189_00704, A0A1M7C7A3)
  succinate + ATP + CoA = succinyl-CoA + ADP + phosphate [RHEA:17661]
  GTP + succinate + CoA = succinyl-CoA + GDP + phosphate [RHEA:22120]
